Organism: Miscanthus sinensis
Source: MapMan bin assignment (PLAZA 5.0)

Genes assigned to this bin (2):
- Misin12G090400
- Misin11G089300

MapMan bin: RNA processing > organelle machinery > RNA modification > C-to-U RNA editing > PPR-type RNA editing factor activities > RNA editing factor (SLG1)
Identifier: 16.11.3.3.4.31
Parent bin: RNA processing > organelle machinery > RNA modification > C-to-U RNA editing > PPR-type RNA editing factor activities
